A KEGG organism pathway
Organism: Wallemia mellicola (Eukaryotes > Fungi > Basidiomycetes > Wallemiomycetes)
The steps and any description are KEGG's general ones. This genome's genes are matched to them by orthology.
Only part of this genome's gene assignments is listed here.

[Reactions]
Dolichyl phosphate D-mannose + [Protein]-L-serine <=> Dolichyl phosphate + G13027 (R07620, EC 2.4.1.109). Catalysed by dolichyl-phosphate-mannose-protein mannosyltransferase: WALSEDRAFT_22100, WALSEDRAFT_31136, WALSEDRAFT_59570.
GDP-D-mannose + G13027 <=> GDP + G10737 (R09300, EC 2.4.1.-). Catalysed by alpha 1,2-mannosyltransferase: WALSEDRAFT_32237, WALSEDRAFT_40237.
GDP-D-mannose + G10737 <=> GDP + G10842 (R09301, EC 2.4.1.-). Catalysed by alpha 1,2-mannosyltransferase: WALSEDRAFT_32237, WALSEDRAFT_40237.

Name of this pathway: Other types of O-glycan biosynthesis - Wallemia mellicola
KEGG pathway wse00514
Class: Metabolism > Glycan biosynthesis and metabolism
